Pathway: Pyrimidine metabolism - Rhodoferax saidenbachensis
KEGG pathway rsb00240
Organism: Rhodoferax saidenbachensis (Prokaryotes > Bacteria > Betaproteobacteria > Rhodoferax)
Derived from the reference map by orthology, which does not show that the pathway is active here.
Only part of this genome's gene assignments is listed here.
Class: Metabolism > Nucleotide metabolism

Deoxyribonucleotide biosynthesis, ADP/GDP/CDP/UDP => dATP/dGTP/dCTP/dUTP (module M00053, complete in this genome)
1) ADP => dADP. dADP + Thioredoxin disulfide + H2O <=> Thioredoxin + ADP (R02017, EC 1.17.4.1). Catalysed by ribonucleoside-diphosphate reductase alpha chain: RS694_17040; ribonucleoside-diphosphate reductase beta chain: RS694_17045.
2) dADP => dATP. ATP + dADP <=> ADP + dATP (R01137, EC 2.7.4.6). Catalysed by nucleoside-diphosphate kinase: RS694_11370.
3) New starting compound: GDP => dGDP. dGDP + Thioredoxin disulfide + H2O <=> GDP + Thioredoxin (R02019, EC 1.17.4.1). Catalysed by ribonucleoside-diphosphate reductase alpha chain: RS694_17040; ribonucleoside-diphosphate reductase beta chain: RS694_17045.
4) dGDP => dGTP. ATP + dGDP <=> ADP + dGTP (R01857, EC 2.7.4.6). Catalysed by nucleoside-diphosphate kinase: RS694_11370.
5) New starting compound: CDP => dCDP. dCDP + Thioredoxin disulfide + H2O <=> Thioredoxin + CDP (R02024, EC 1.17.4.1). Catalysed by ribonucleoside-diphosphate reductase alpha chain: RS694_17040; ribonucleoside-diphosphate reductase beta chain: RS694_17045.
6) dCDP <=> dCTP. ATP + dCDP <=> ADP + dCTP (R02326, EC 2.7.4.6). Catalysed by nucleoside-diphosphate kinase: RS694_11370.
7) New starting compound: UDP => dUDP. dUDP + Thioredoxin disulfide + H2O <=> Thioredoxin + UDP (R02018, EC 1.17.4.1). Catalysed by ribonucleoside-diphosphate reductase alpha chain: RS694_17040; ribonucleoside-diphosphate reductase beta chain: RS694_17045.
8) dUDP <=> dUTP. ATP + dUDP <=> ADP + dUTP (R02331, EC 2.7.4.6). Catalysed by nucleoside-diphosphate kinase: RS694_11370.

Pyrimidine ribonucleotide biosynthesis, UMP => UDP/UTP,CDP/CTP (module M00052, partly present)
1) UMP <=> UDP. Reaction R00158.
2) UDP <=> UTP. ATP + UDP <=> ADP + UTP (R00156, EC 2.7.4.6). Catalysed by nucleoside-diphosphate kinase: RS694_11370.
3) UTP => CTP. ATP + UTP + Ammonia <=> ADP + Orthophosphate + CTP (R00571, EC 6.3.4.2). Catalysed by CTP synthase: pyrG (RS694_13560). Alternatively: ATP + UTP + L-Glutamine + H2O <=> ADP + Orthophosphate + CTP + L-Glutamate (R00573, EC 6.3.4.2). Catalysed by CTP synthase: pyrG.
4) CTP <=> CDP. ATP + CDP <=> ADP + CTP (R00570, EC 2.7.4.6). Catalysed by nucleoside-diphosphate kinase: RS694_11370.

Further reactions
- L-Glutamine => Carbamoyl phosphate. 2 ATP + L-Glutamine + HCO3- + H2O <=> 2 ADP + Orthophosphate + L-Glutamate + Carbamoyl phosphate (R00575, EC 6.3.5.5). Catalysed by carbamoyl-phosphate synthase large subunit: carB (RS694_07215).
- dTDP <=> dTTP. ATP + dTDP <=> ADP + dTTP (R02093, EC 2.7.4.6). Catalysed by nucleoside-diphosphate kinase: RS694_11370.
- Uracil => UMP. UMP + Diphosphate <=> Uracil + 5-Phospho-alpha-D-ribose 1-diphosphate (R00966, EC 2.4.2.9). Catalysed by uracil phosphoribosyltransferase: RS694_09555; pyrimidine operon attenuation protein / uracil phosphoribosyltransferase: RS694_16815.
- UMP => Uridine. UMP + H2O <=> Uridine + Orthophosphate (R00963, EC 3.1.3.5). Catalysed by 5'-nucleotidase: RS694_04030; 5'/3'-nucleotidase: RS694_08410; 5'-nucleotidase / UDP-sugar diphosphatase: ushA (RS694_15450).
- Uridine => UMP. ATP + Uridine <=> ADP + UMP (R00964, EC 2.7.1.48). Catalysed by uridine kinase: RS694_14360.
- Uracil <=> Pseudouridine 5'-phosphate. Uracil + D-Ribose 5-phosphate <=> Pseudouridine 5'-phosphate + H2O (R01055, EC 4.2.1.70). Catalysed by pseudouridylate synthase: RS694_09965.
- Uridine => UMP. UTP + Uridine <=> UDP + UMP (R00967). Catalysed by uridine kinase: RS694_14360.
- Uridine => UMP. GTP + Uridine <=> GDP + UMP (R00968, EC 2.7.1.48). Catalysed by uridine kinase: RS694_14360.
- Uridine => UMP. ITP + Uridine <=> IDP + UMP (R00970). Catalysed by uridine kinase: RS694_14360.
- Uridine <=> Uracil. Uridine + Orthophosphate <=> Uracil + alpha-D-Ribose 1-phosphate (R01876, EC 2.4.2.2). Catalysed by purine/pyrimidine-nucleoside phosphorylase: RS694_05230.
- Uridine => UMP. dGTP + Uridine <=> dGDP + UMP (R01880). Catalysed by uridine kinase: RS694_14360.
- Uridine => UMP. dTTP + Uridine <=> dTDP + UMP (R02097). Catalysed by uridine kinase: RS694_14360.
- Uridine => UMP. dCTP + Uridine <=> dCDP + UMP (R02327). Catalysed by uridine kinase: RS694_14360.
- Uridine => UMP. dUTP + Uridine <=> dUDP + UMP (R02332). Catalysed by uridine kinase: RS694_14360.
- dUMP => Deoxyuridine. dUMP + H2O <=> Deoxyuridine + Orthophosphate (R02102, EC 3.1.3.5). Catalysed by 5'-nucleotidase: RS694_04030; 5'/3'-nucleotidase: RS694_08410; 5'-nucleotidase / UDP-sugar diphosphatase: ushA.
- dTMP => Thymidine. dTMP + H2O <=> Thymidine + Orthophosphate (R01569, EC 3.1.3.5). Catalysed by 5'-nucleotidase: RS694_04030; 5'/3'-nucleotidase: RS694_08410; 5'-nucleotidase / UDP-sugar diphosphatase: ushA.
- Thymidine <=> Thymine + 2-Deoxy-D-ribose 1-phosphate. Thymidine + Orthophosphate <=> Thymine + 2-Deoxy-D-ribose 1-phosphate (R01570, EC 2.4.2.2). Catalysed by purine/pyrimidine-nucleoside phosphorylase: RS694_05230.
- Cytosine <=> Cytidine. Cytidine + Orthophosphate <=> Cytosine + alpha-D-Ribose 1-phosphate (R02296, EC 2.4.2.2). Catalysed by purine/pyrimidine-nucleoside phosphorylase: RS694_05230.
- Cytidine => CMP. ATP + Cytidine <=> ADP + CMP (R00513, EC 2.7.1.48). Catalysed by uridine kinase: RS694_14360.
- CMP => Cytidine. CMP + H2O <=> Cytidine + Orthophosphate (R00511, EC 3.1.3.5). Catalysed by 5'-nucleotidase: RS694_04030; 5'/3'-nucleotidase: RS694_08410; 5'-nucleotidase / UDP-sugar diphosphatase: ushA.
- Cytidine => CMP. UTP + Cytidine <=> UDP + CMP (R00516). Catalysed by uridine kinase: RS694_14360.
- dCMP => Deoxycytidine. dCMP + H2O <=> Deoxycytidine + Orthophosphate (R01664, EC 3.1.3.5). Catalysed by 5'-nucleotidase: RS694_04030; 5'/3'-nucleotidase: RS694_08410; 5'-nucleotidase / UDP-sugar diphosphatase: ushA.
- 2'-Deoxy-5-hydroxymethylcytidine-5'-diphosphate => 2'-Deoxy-5-hydroxymethylcytidine-5'-triphosphate. 2'-Deoxy-5-hydroxymethylcytidine-5'-diphosphate + ATP <=> 2'-Deoxy-5-hydroxymethylcytidine-5'-triphosphate + ADP (R00139, EC 2.7.4.6). Catalysed by nucleoside-diphosphate kinase: RS694_11370.
- Cytidine => CMP. GTP + Cytidine <=> GDP + CMP (R00517, EC 2.7.1.48). Catalysed by uridine kinase: RS694_14360.
- Cytidine => CMP. dATP + Cytidine <=> dADP + CMP (R01548). Catalysed by uridine kinase: RS694_14360.
- Cytidine => CMP. dGTP + Cytidine <=> dGDP + CMP (R02091). Catalysed by uridine kinase: RS694_14360.
- Cytidine => CMP. dCTP + Cytidine <=> dCDP + CMP (R02371). Catalysed by uridine kinase: RS694_14360.
- Cytidine => CMP. dUTP + Cytidine <=> dUDP + CMP (R02372). Catalysed by uridine kinase: RS694_14360.
- 3'-UMP => Uridine. 3'-UMP + H2O <=> Uridine + Orthophosphate (R01877, EC 3.1.3.6). Catalysed by 5'/3'-nucleotidase: RS694_08410.
- 3'-CMP => Cytidine. 3'-CMP + H2O <=> Cytidine + Orthophosphate (R02370, EC 3.1.3.6). Catalysed by 5'/3'-nucleotidase: RS694_08410.

Modules complete in this genome
- Deoxyribonucleotide biosynthesis, ADP/GDP/CDP/UDP => dATP/dGTP/dCTP/dUTP (M00053)
- Pyrimidine deoxyribonucleotide biosynthesis, UDP => dTTP (M00938)
